MapMan bin: Multi-process regulation > SnRK1-kinase regulatory system > SnRK1 protein kinase complex > regulatory subunit gamma
Species: Tripterygium wilfordii
Database: MapMan bin assignment (PLAZA 5.0)
Identifier: 27.3.1.3
Parent bin: Multi-process regulation > SnRK1-kinase regulatory system > SnRK1 protein kinase complex

Genes assigned to this bin (4):
TWI14G0083, TWI31G1445, TWI39G0196, TWI75G0813
